Carbohydrate-active enzymes of one genome, by CAZy family (locus or protein name [GenBank protein]).
Glycoside Hydrolases (GH) in 52 proteins; GlycosylTransferases (GT) in 32 proteins; Carbohydrate Esterases (CE) in 5 proteins; Auxiliary Activitys (AA) in 2 proteins; Carbohydrate-Binding Modules (CBM) in 23 proteins

GH1 (1): FOB71_07030 [QET74742.1]
GH2 (3): FOB71_20235 (EbgA) [QET77110.1]; FOB71_06705 [QET74682.1]; FOB71_06865 [QET74711.1]
GH3 (2): FOB71_06950 [QET74726.1]; FOB71_10605 (NagZ) [QET75440.1]
GH4 (1): FOB71_21555 [QET77340.1]
GH9 (1): FOB71_20685 [QET77195.1]
GH13 (6): FOB71_00035 [QET73431.1]; FOB71_04095 [QET74193.1]; FOB71_03535 [QET74087.1]; FOB71_11420 (TreC) [QET75594.1]; FOB71_01545 [QET73715.1]; FOB71_05565 [QET74471.1]
GH13+CBM69 (1): FOB71_06485 [QET74639.1]
GH16 (1): FOB71_06970 [QET74730.1]
GH17 (1): FOB71_06975 [QET74731.1]
GH18 (1): FOB71_02860 [QET73961.1]
GH18+CBM5 (1): FOB71_00100 [QET73444.1]
GH20 (3): FOB71_11725 [QET75637.1]; FOB71_20695 [QET77197.1]; FOB71_02665 [QET73923.1]
GH23 (4): FOB71_10635 (SltY) [QET77624.1]; FOB71_21430 (MltC) [QET77332.1]; FOB71_19730 [QET77009.1]; FOB71_11185 (MltF) [QET75548.1]
GH36 (2): FOB71_06855 [QET74709.1]; FOB71_14005 [QET76059.1]
GH38 (1): FOB71_02205 [QET73837.1]
GH63 (1): FOB71_20255 [QET77114.1]
GH73 (1): FOB71_11845 (FlgJ) [QET75660.1]
GH77 (1): FOB71_07185 (MalQ) [QET74772.1]
GH92 (3): FOB71_06740 [QET74689.1]; FOB71_06745 [QET74690.1]; FOB71_06735 [QET74688.1]
GH94 (1): FOB71_20700 [QET77198.1]
GH102 (1): FOB71_20085 (MltA) [QET77080.1]
GH103 (1): FOB71_12280 [QET75744.1]
GH133 (1): FOB71_00045 [QET73433.1]
GH149 (1): FOB71_06985 [QET74733.1]
GHnc (3): FOB71_20945 [QET77246.1]; FOB71_13550 (MltG) [QET75969.1]; FOB71_11480 [QET75606.1]
GT1 (1): FOB71_09755 [QET75282.1]
GT2 (5): FOB71_09005 (fragment) [QET75141.1]; FOB71_14990 [QET76245.1]; FOB71_17755 [QET76631.1]; FOB71_12360 [QET75759.1]; FOB71_08915 [QET75126.1]
GT4 (10): FOB71_15025 [QET76252.1]; FOB71_05770 [QET74511.1]; FOB71_09145 [QET75167.1]; FOB71_15030 [QET76253.1]; FOB71_14995 [QET76246.1]; FOB71_15035 [QET76254.1]; FOB71_09140 [QET75166.1]; FOB71_17750 [QET76630.1]; FOB71_05780 [QET74513.1]; FOB71_17745 [QET76629.1]
GT5 (1): FOB71_18615 (GlgA) [QET76795.1]
GT9 (3): FOB71_08910 [QET75125.1]; FOB71_09015 (WaaF) [QET75143.1]; FOB71_08920 [QET75127.1]
GT19 (1): FOB71_19775 (LpxB) [QET77018.1]
GT28 (1): FOB71_10100 (MurG) [QET75346.1]
GT30 (1): FOB71_09010 [QET75142.1]
GT35 (1): FOB71_07190 [QET74773.1]
GT51 (2): FOB71_22090 [QET77427.1]; FOB71_20765 (MrcB) [QET77210.1]
GT119 (2): FOB71_10095 (FtsW) [QET75345.1]; FOB71_11485 (RodA) [QET75607.1]
GT121 (2): FOB71_09135 [QET75165.1]; FOB71_15015 [QET76250.1]
GTnc (2): FOB71_15005 [QET76248.1]; FOB71_08975 (PseG) [QET75136.1]
CE2 (1): FOB71_01890 [QET73780.1]
CE4+CBM12+CBM12 (1): FOB71_21575 (CoD) [QET77344.1]
CE9 (2): FOB71_00945 (NagA) [QET73600.1]; FOB71_12040 (NagA) [QET75697.1]
CE11 (1): FOB71_10125 (LpxC) [QET75351.1]
AA10+CBM5 (1): FOB71_07145 [QET74764.1]
AA10+CBM73 (1): FOB71_05075 (GbpA) [QET74379.1]
CBM5 (1): FOB71_01900 [QET73782.1]
CBM5+CBM73 (1): FOB71_14755 [QET76198.1]
CBM5+CBM73+GH18 (1): FOB71_19950 [QET77053.1]
CBM5+GH18 (1): FOB71_04270 [QET74228.1]
CBM5+GH19 (1): FOB71_10965 [QET75505.1]
CBM13 (1): FOB71_03515 [QET74083.1]
CBM34+GH13 (2): FOB71_18175 (MalZ) [QET76709.1]; FOB71_07250 [QET74784.1]
CBM48+GH13 (3): FOB71_00025 (PulA) [QET73429.1]; FOB71_07180 (GlgB) [QET74771.1]; FOB71_00060 (GlgX) [QET73436.1]
CBM50 (2): FOB71_21065 [QET77768.1]; FOB71_07805 [QET74932.1]
CBM50+CBM50+CBM50 (1): FOB71_22485 [QET77500.1]
CBM69 (1): FOB71_07220 [QET74778.1]
CBM73+GH18 (1): FOB71_17570 [QET76597.1]

Together, these records describe Vibrio vulnificus FDAARGOS_663.